A KEGG organism pathway
Organism: Sediminicurvatus halobius (Prokaryotes > Bacteria > other Gammaproteobacteria > Sediminicurvatus)
The steps and any description are KEGG's general ones. This genome's genes are matched to them by orthology.

Reaction sequence 1
1) L-Aspartate => 4-Phospho-L-aspartate. ATP + L-Aspartate <=> ADP + 4-Phospho-L-aspartate (R00480, EC 2.7.2.4). Catalysed by aspartate kinase: LMH63_07820.
2) 4-Phospho-L-aspartate => L-Aspartate 4-semialdehyde. L-Aspartate 4-semialdehyde + Orthophosphate + NADP+ <=> 4-Phospho-L-aspartate + NADPH + H+ (R02291, EC 1.2.1.11). Catalysed by aspartate-semialdehyde dehydrogenase: asd (LMH63_04890).
3) L-Aspartate 4-semialdehyde <=> L-Homoserine. L-Homoserine + NAD+ <=> L-Aspartate 4-semialdehyde + NADH + H+ (R01773, EC 1.1.1.3). Catalysed by homoserine dehydrogenase: LMH63_10265. Alternatively: L-Homoserine + NADP+ <=> L-Aspartate 4-semialdehyde + NADPH + H+ (R01775, EC 1.1.1.3). Catalysed by homoserine dehydrogenase: LMH63_10265.
4) L-Homoserine => O-Phospho-L-homoserine. ATP + L-Homoserine <=> ADP + O-Phospho-L-homoserine (R01771, EC 2.7.1.39). Catalysed by phosphoserine / homoserine phosphotransferase: thrH (LMH63_09620).
5) O-Phospho-L-homoserine => L-Threonine. O-Phospho-L-homoserine + H2O <=> L-Threonine + Orthophosphate (R01466, EC 4.2.3.1). Catalysed by threonine synthase: thrC (LMH63_10270).

Reaction sequence 2
1) L-Aspartate => 4-Phospho-L-aspartate. Reaction R00480 (LMH63_07820), as in step 1 of reaction sequence 1.
2) 4-Phospho-L-aspartate => L-Aspartate 4-semialdehyde. Reaction R02291 (asd), as in step 2 of reaction sequence 1.
3) L-Aspartate 4-semialdehyde => L-2,4-Diaminobutanoate. L-Glutamate + L-Aspartate 4-semialdehyde <=> 2-Oxoglutarate + L-2,4-Diaminobutanoate (R06977, EC 2.6.1.76). Catalysed by diaminobutyrate-2-oxoglutarate transaminase: ectB (LMH63_06660).
4) L-2,4-Diaminobutanoate => N(gamma)-Acetyldiaminobutyrate. L-2,4-Diaminobutanoate + Acetyl-CoA <=> N(gamma)-Acetyldiaminobutyrate + CoA (R06978, EC 2.3.1.178). Catalysed by L-2,4-diaminobutyric acid acetyltransferase: ectA (LMH63_06665).
5) N(gamma)-Acetyldiaminobutyrate => Ectoine. N(gamma)-Acetyldiaminobutyrate <=> H2O + Ectoine (R06979, EC 4.2.1.108). Catalysed by L-ectoine synthase: LMH63_06655.

Reaction sequence 3
1) 3-Phospho-D-glycerate <=> 3-Phosphonooxypyruvate. 3-Phospho-D-glycerate + NAD+ <=> 3-Phosphonooxypyruvate + NADH + H+ (R01513, EC 1.1.1.95). Catalysed by D-3-phosphoglycerate dehydrogenase / 2-oxoglutarate reductase: LMH63_08410.
2) 3-Phosphonooxypyruvate <=> O-Phospho-L-serine. O-Phospho-L-serine + 2-Oxoglutarate <=> 3-Phosphonooxypyruvate + L-Glutamate (R04173, EC 2.6.1.52). Catalysed by phosphoserine aminotransferase: serC (LMH63_08405).
3) O-Phospho-L-serine => L-Serine. O-Phospho-L-serine + H2O <=> L-Serine + Orthophosphate (R00582, EC 3.1.3.3). Catalysed by phosphoserine phosphatase: serB (LMH63_05355); phosphoserine / homoserine phosphotransferase: thrH.

Reaction sequence 4
1) Choline => Betaine aldehyde. Choline + Acceptor <=> Betaine aldehyde + Reduced acceptor (R01025, EC 1.1.99.1). Catalysed by choline dehydrogenase: betA (LMH63_02645).
2) Betaine aldehyde => Betaine. Betaine aldehyde + NAD+ + H2O <=> Betaine + NADH + 2 H+ (R02565, EC 1.2.1.8). Catalysed by betaine-aldehyde dehydrogenase: betB (LMH63_02650). Alternatively: Betaine aldehyde + NADP+ + H2O <=> Betaine + NADPH + 2 H+ (R02566, EC 1.2.1.8). Catalysed by betaine-aldehyde dehydrogenase: betB.

Reaction sequence 5
1) Glycine + Lipoylprotein <=> [Protein]-S8-aminomethyldihydrolipoyllysine + CO2 (R03425, EC 1.4.4.2). Catalysed by glycine cleavage system P protein (glycine dehydrogenase) subunit 1: gcvPA (LMH63_16305); glycine cleavage system P protein (glycine dehydrogenase) subunit 2: gcvPB (LMH63_16295).
2) [Protein]-S8-aminomethyldihydrolipoyllysine + Tetrahydrofolate <=> Dihydrolipoylprotein + 5,10-Methylenetetrahydrofolate + Ammonia (R04125, EC 2.1.2.10). Catalysed by glycine cleavage system T protein (aminomethyltransferase): gcvT (LMH63_16315).
3) Dihydrolipoylprotein => Lipoylprotein. Dihydrolipoylprotein + NAD+ <=> Lipoylprotein + NADH + H+ (R03815, EC 1.8.1.4). Catalysed by dihydrolipoyl dehydrogenase: lpdA (LMH63_00275), lpdA (LMH63_00535), LMH63_05915.
4) From the substrate of step 2: Glycine + Tetrahydrofolate => Ammonia + 5,10-Methylenetetrahydrofolate. Glycine + Tetrahydrofolate + NAD+ <=> 5,10-Methylenetetrahydrofolate + Ammonia + CO2 + NADH + H+ (R01221, EC 1.4.1.27). Catalysed by glycine cleavage system P protein (glycine dehydrogenase) subunit 1: gcvPA; glycine cleavage system P protein (glycine dehydrogenase) subunit 2: gcvPB; dihydrolipoyl dehydrogenase: lpdA, LMH63_05915; glycine cleavage system T protein (aminomethyltransferase): gcvT; glycine cleavage system H protein: gcvH (LMH63_16310).

Reaction sequence 6 (genes listed for only part of it)
1) Betaine => N,N-Dimethylglycine. Reaction R13016. No gene is listed for this step.
2) N,N-Dimethylglycine => Sarcosine. N,N-Dimethylglycine + 2 Oxidized ferredoxin + H2O <=> Sarcosine + Formaldehyde + 2 Reduced ferredoxin + 2 H+ (R13028, EC 1.5.7.3). Catalysed by N,N-dimethylglycine/sarcosine dehydrogenase: LMH63_05245; N,N-dimethylglycine/sarcosine dehydrogenase ferredoxin subunit: LMH63_05250; N,N-dimethylglycine/sarcosine catabolism electron transfer flavoprotein subunit alpha: LMH63_05255; N,N-dimethylglycine/sarcosine catabolism electron transfer flavoprotein subunit beta: LMH63_05260.
3) Sarcosine => Glycine. Sarcosine + H2O + Oxygen <=> Glycine + Formaldehyde + Hydrogen peroxide (R00610, EC 1.5.3.1). Catalysed by sarcosine oxidase, subunit alpha: LMH63_05275; sarcosine oxidase, subunit beta: LMH63_05265; sarcosine oxidase, subunit delta: LMH63_05270; sarcosine oxidase, subunit gamma: LMH63_05280. Alternatively: Sarcosine + Tetrahydrofolate + Oxygen <=> Glycine + 5,10-Methylenetetrahydrofolate + Hydrogen peroxide (R12967, EC 1.5.3.24). Catalysed by sarcosine oxidase, subunit alpha: LMH63_05275; sarcosine oxidase, subunit beta: LMH63_05265; sarcosine oxidase, subunit delta: LMH63_05270; sarcosine oxidase, subunit gamma: LMH63_05280. Alternatively: Sarcosine + 2 Oxidized ferredoxin + H2O <=> Glycine + Formaldehyde + 2 Reduced ferredoxin + 2 H+ (R13029, EC 1.5.7.3). Catalysed by N,N-dimethylglycine/sarcosine dehydrogenase: LMH63_05245; N,N-dimethylglycine/sarcosine dehydrogenase ferredoxin subunit: LMH63_05250; N,N-dimethylglycine/sarcosine catabolism electron transfer flavoprotein subunit alpha: LMH63_05255; N,N-dimethylglycine/sarcosine catabolism electron transfer flavoprotein subunit beta: LMH63_05260.
4) Glycine <=> L-Serine. 5,10-Methylenetetrahydrofolate + Glycine + H2O <=> Tetrahydrofolate + L-Serine (R00945, EC 2.1.2.1). Catalysed by glycine hydroxymethyltransferase: LMH63_14640.
5) L-Serine => Pyruvate. L-Serine <=> Pyruvate + Ammonia (R00220, EC 4.3.1.17, 4.3.1.19). Catalysed by L-serine dehydratase: LMH63_14105; threonine dehydratase: ilvA (LMH63_02000), LMH63_02610, LMH63_11350.

Further reactions
  Ectoine => 5-Hydroxyectoine. Ectoine + 2-Oxoglutarate + Oxygen <=> 5-Hydroxyectoine + Succinate + CO2 (R08050, EC 1.14.11.55). Catalysed by ectoine hydroxylase: thpD (LMH63_06650).
  Sarcosine => Betaine. 2 S-Adenosyl-L-methionine + Sarcosine <=> 2 S-Adenosyl-L-homocysteine + Betaine (R10061, EC 2.1.1.157). Catalysed by sarcosine/dimethylglycine N-methyltransferase: LMH63_03505.
  Glycine <=> Glyoxylate. Glycine + 2-Oxoglutarate <=> Glyoxylate + L-Glutamate (R00372, EC 2.6.1.44). Catalysed by alanine-glyoxylate transaminase / serine-glyoxylate transaminase / serine-pyruvate transaminase: LMH63_17910.
  Glycine => N,N-Dimethylglycine. 2 S-Adenosyl-L-methionine + Glycine <=> 2 S-Adenosyl-L-homocysteine + N,N-Dimethylglycine (R10060, EC 2.1.1.156). Catalysed by glycine/sarcosine N-methyltransferase: LMH63_03500.
  L-Threonine => 2-Oxobutanoate. L-Threonine <=> 2-Oxobutanoate + Ammonia (R00996, EC 4.3.1.19). Catalysed by threonine dehydratase: ilvA, LMH63_02610, LMH63_11350.
  L-Serine <=> Hydroxypyruvate. L-Serine + Pyruvate <=> Hydroxypyruvate + L-Alanine (R00585, EC 2.6.1.51). Catalysed by alanine-glyoxylate transaminase / serine-glyoxylate transaminase / serine-pyruvate transaminase: LMH63_17910.
  L-Serine <=> Glycine. L-Serine + Glyoxylate <=> Hydroxypyruvate + Glycine (R00588, EC 2.6.1.45). Catalysed by alanine-glyoxylate transaminase / serine-glyoxylate transaminase / serine-pyruvate transaminase: LMH63_17910.
  L-Serine <=> D-Serine (R00589, EC 5.1.1.10). Catalysed by amino-acid racemase: LMH63_00750.
  L-Serine => Phosphatidylserine. CDP-diacylglycerol + L-Serine <=> CMP + Phosphatidylserine (R01800, EC 2.7.8.8). Catalysed by CDP-diacylglycerol---serine O-phosphatidyltransferase: pssA (LMH63_14180).
  L-Serine => L-Tryptophan. L-Serine + Indoleglycerol phosphate <=> L-Tryptophan + D-Glyceraldehyde 3-phosphate + H2O (R02722, EC 4.2.1.20). Catalysed by tryptophan synthase alpha chain: trpA (LMH63_04915); tryptophan synthase beta chain: trpB (LMH63_04910); tryptophan synthase beta chain: LMH63_09335.
  D-Glycerate <=> Hydroxypyruvate. D-Glycerate + NAD+ <=> Hydroxypyruvate + NADH + H+ (R01388, EC 1.1.1.29). Catalysed by glycerate dehydrogenase: LMH63_11370.
  D-Glycerate => 2-Phospho-D-glycerate. D-Glycerate + ATP <=> 2-Phospho-D-glycerate + ADP (R08572, EC 2.7.1.165). Catalysed by glycerate 2-kinase: LMH63_04950.
  2-Phospho-D-glycerate <=> 3-Phospho-D-glycerate (R01518, EC 5.4.2.11). Catalysed by 2,3-bisphosphoglycerate-dependent phosphoglycerate mutase: gpmA (LMH63_12235).

Name of this pathway: Glycine, serine and threonine metabolism - Sediminicurvatus halobius
KEGG pathway shai00260
Class: Metabolism > Amino acid metabolism

Modules complete in this genome
  Serine biosynthesis, glycerate-3P => serine (M00020)
  Ectoine biosynthesis, aspartate => ectoine (M00033)
  Threonine biosynthesis, aspartate => homoserine => threonine (M00018)
  Betaine biosynthesis, choline => betaine (M00555)
  Glycine cleavage system (M00621)
